# Carbapenem biosynthesis - Halorubrum salinarum
KEGG pathway hsai00332
Organism: Halorubrum salinarum (Prokaryotes > Archaea > Methanobacteriota > Halorubrum)
Projected from a reference pathway through KEGG orthologs, so not all of it need apply to this organism.
Class: Metabolism > Biosynthesis of other secondary metabolites

Carbapenems are broad-spectrum beta-lactam antibiotics, which are often considered as the antibiotics of last resort. A naturally occurring carbapenem, thienamycin, was first discovered in Streptomyces cattleya. This diagram shows how a simple carbapenem, carbapenem-3-carboxylate, is synthesized from malonyl-CoA and pyrroline-5-carboxylate. For structurally complex carbapenems, such as thienamycin, olivanic acid, epi-thienamycin and carbapenems of the OA-6129 group, uncertainty remains about the mechanism and timing for the inversion of the C-5 carbapenam bridgehead, the desaturation of the C-2/C-3 bond and the attachment of the C-2 and C-6 side chains.

Reactions:
L-Glutamate => L-Glutamyl 5-phosphate. ATP + L-Glutamate <=> ADP + L-Glutamyl 5-phosphate (R00239, EC 2.7.2.11). Catalysed by glutamate 5-kinase: proB (HPS36_14015).
L-Glutamyl 5-phosphate => L-Glutamate 5-semialdehyde. L-Glutamate 5-semialdehyde + Orthophosphate + NADP+ <=> L-Glutamyl 5-phosphate + NADPH + H+ (R03313, EC 1.2.1.41). Catalysed by glutamate-5-semialdehyde dehydrogenase: HPS36_14010.
